Pathway: Lipoic acid metabolism - Bartonella tribocorum BM1374166
KEGG pathway btx00785
Organism: Bartonella tribocorum BM1374166 (Prokaryotes > Bacteria > Alphaproteobacteria > Bartonella)
Derived from the reference map by orthology, which does not show that the pathway is active here.
Class: Metabolism > Metabolism of cofactors and vitamins

## Pyruvate oxidation, pyruvate => acetyl-CoA (module M00307, complete in this genome)
1) Pyruvate + Thiamin diphosphate => 2-(alpha-Hydroxyethyl)thiamine diphosphate. Pyruvate + Thiamin diphosphate <=> 2-(alpha-Hydroxyethyl)thiamine diphosphate + CO2 (R00014, EC 1.2.4.1). Catalysed by pyruvate dehydrogenase E1 component subunit alpha: pdhA (BM1374166_00802); pyruvate dehydrogenase E1 component subunit beta: pdhB (BM1374166_00803).
2) 2-(alpha-Hydroxyethyl)thiamine diphosphate + Enzyme N6-(lipoyl)lysine <=> [Dihydrolipoyllysine-residue acetyltransferase] S-acetyldihydrolipoyllysine + Thiamin diphosphate (R03270, EC 1.2.4.1). Catalysed by pyruvate dehydrogenase E1 component subunit alpha: pdhA; pyruvate dehydrogenase E1 component subunit beta: pdhB.
3) [Dihydrolipoyllysine-residue acetyltransferase] S-acetyldihydrolipoyllysine => Acetyl-CoA + Enzyme N6-(dihydrolipoyl)lysine. Acetyl-CoA + Enzyme N6-(dihydrolipoyl)lysine <=> CoA + [Dihydrolipoyllysine-residue acetyltransferase] S-acetyldihydrolipoyllysine (R02569, EC 2.3.1.12). Catalysed by pyruvate dehydrogenase E2 component (dihydrolipoyllysine-residue acetyltransferase): pdhC (BM1374166_00804).
Alternative to steps 1-3: Pyruvate => Acetyl-CoA. Pyruvate + CoA + NAD+ <=> Acetyl-CoA + CO2 + NADH + H+ (R00209, EC 1.2.1.104). Catalysed by pyruvate dehydrogenase E1 component subunit alpha: pdhA; pyruvate dehydrogenase E1 component subunit beta: pdhB; dihydrolipoyl dehydrogenase: pdhD1 (BM1374166_00805), pdhD2 (BM1374166_02315); pyruvate dehydrogenase E2 component (dihydrolipoyllysine-residue acetyltransferase): pdhC.
4) Enzyme N6-(dihydrolipoyl)lysine <=> Enzyme N6-(lipoyl)lysine. Enzyme N6-(dihydrolipoyl)lysine + NAD+ <=> Enzyme N6-(lipoyl)lysine + NADH + H+ (R07618, EC 1.8.1.4). Catalysed by dihydrolipoyl dehydrogenase: pdhD1, pdhD2.

## Lipoic acid biosynthesis, plants and bacteria, octanoyl-ACP => dihydrolipoyl-E2/H (module M00881, complete in this genome)
1) Octanoyl-[acp] => [Lipoyl-carrier protein E2]-N6-octanoyl-L-lysine. Octanoyl-[acp] + Lipoyl-carrier protein E2 <=> [Lipoyl-carrier protein E2]-N6-octanoyl-L-lysine + Acyl-carrier protein (R12427, EC 2.3.1.181). Catalysed by lipoyl(octanoyl) transferase: lipB (BM1374166_01398).
2) [Lipoyl-carrier protein E2]-N6-octanoyl-L-lysine => Enzyme N6-(dihydrolipoyl)lysine. [Lipoyl-carrier protein E2]-N6-octanoyl-L-lysine + [Fe-S] cluster scaffold protein carrying a [4Fe-4S]2+ cluster + 2 S-Adenosyl-L-methionine + 2 Reduced [2Fe-2S] ferredoxin + 8 H+ <=> Enzyme N6-(dihydrolipoyl)lysine + [Fe-S] cluster scaffold protein + 2 Hydrogen sulfide + 4 Fe2+ + 2 L-Methionine + 2 5'-Deoxyadenosine + 2 Oxidized [2Fe-2S] ferredoxin (R12423, EC 2.8.1.8). Catalysed by lipoyl synthase: lipA (BM1374166_00806).
3) From the substrate of step 1: Octanoyl-[acp] => [Glycine cleavage system H]-N6-octanoyl-L-lysine. Octanoyl-[acp] + Glycine cleavage system H <=> [Glycine cleavage system H]-N6-octanoyl-L-lysine + Acyl-carrier protein (R12428, EC 2.3.1.181). Catalysed by lipoyl(octanoyl) transferase: lipB.
4) [Glycine cleavage system H]-N6-octanoyl-L-lysine => Dihydrolipoylprotein. [Glycine cleavage system H]-N6-octanoyl-L-lysine + [Fe-S] cluster scaffold protein carrying a [4Fe-4S]2+ cluster + 2 S-Adenosyl-L-methionine + 2 Reduced [2Fe-2S] ferredoxin + 8 H+ <=> Dihydrolipoylprotein + [Fe-S] cluster scaffold protein + 2 Hydrogen sulfide + 4 Fe2+ + 2 L-Methionine + 2 5'-Deoxyadenosine + 2 Oxidized [2Fe-2S] ferredoxin (R12424, EC 2.8.1.8). Catalysed by lipoyl synthase: lipA.

## Glycine cleavage system (module M00621, complete in this genome)
1) Glycine + Lipoylprotein <=> [Protein]-S8-aminomethyldihydrolipoyllysine + CO2 (R03425, EC 1.4.4.2). Catalysed by glycine cleavage system P protein (glycine dehydrogenase): gcvP (BM1374166_01655).
2) [Protein]-S8-aminomethyldihydrolipoyllysine + Tetrahydrofolate <=> Dihydrolipoylprotein + 5,10-Methylenetetrahydrofolate + Ammonia (R04125, EC 2.1.2.10). Catalysed by glycine cleavage system T protein (aminomethyltransferase): gcvT (BM1374166_01657).
3) Dihydrolipoylprotein <=> Lipoylprotein. Dihydrolipoylprotein + NAD+ <=> Lipoylprotein + NADH + H+ (R03815, EC 1.8.1.4). Catalysed by dihydrolipoyl dehydrogenase: pdhD1, pdhD2.
4) From the substrate of step 2: Glycine + Tetrahydrofolate => Ammonia + 5,10-Methylenetetrahydrofolate. Glycine + Tetrahydrofolate + NAD+ <=> 5,10-Methylenetetrahydrofolate + Ammonia + CO2 + NADH + H+ (R01221, EC 1.4.1.27). Catalysed by glycine cleavage system P protein (glycine dehydrogenase): gcvP; dihydrolipoyl dehydrogenase: pdhD1, pdhD2; glycine cleavage system T protein (aminomethyltransferase): gcvT; glycine cleavage system H protein: gcvH (BM1374166_01656).

## Further reactions
2-Oxoglutarate + Thiamin diphosphate => 3-Carboxy-1-hydroxypropyl-ThPP. 2-Oxoglutarate + Thiamin diphosphate <=> 3-Carboxy-1-hydroxypropyl-ThPP + CO2 (R00621, EC 1.2.4.2). Catalysed by 2-oxoglutarate dehydrogenase E1 component: sucA (BM1374166_02317).
3-Carboxy-1-hydroxypropyl-ThPP + Enzyme N6-(lipoyl)lysine <=> [Dihydrolipoyllysine-residue succinyltransferase] S-succinyldihydrolipoyllysine + Thiamin diphosphate (R03316, EC 1.2.4.2). Catalysed by 2-oxoglutarate dehydrogenase E1 component: sucA.
[Dihydrolipoyllysine-residue succinyltransferase] S-glutaryldihydrolipoyllysine => Enzyme N6-(dihydrolipoyl)lysine + Glutaryl-CoA. Glutaryl-CoA + Enzyme N6-(dihydrolipoyl)lysine <=> CoA + [Dihydrolipoyllysine-residue succinyltransferase] S-glutaryldihydrolipoyllysine (R02571, EC 2.3.1.61). Catalysed by 2-oxoglutarate dehydrogenase E2 component (dihydrolipoamide succinyltransferase): sucB (BM1374166_02316).
[Dihydrolipoyllysine-residue succinyltransferase] S-succinyldihydrolipoyllysine => Succinyl-CoA + Enzyme N6-(dihydrolipoyl)lysine. Succinyl-CoA + Enzyme N6-(dihydrolipoyl)lysine <=> CoA + [Dihydrolipoyllysine-residue succinyltransferase] S-succinyldihydrolipoyllysine (R02570, EC 2.3.1.61). Catalysed by 2-oxoglutarate dehydrogenase E2 component (dihydrolipoamide succinyltransferase): sucB.

## Compounds on the reference map, across all species
CO2; Ammonia; Pyruvate; Acetyl-CoA; 2-Oxoglutarate; Glycine; Thiamin diphosphate; Succinyl-CoA; Tetrahydrofolate; 3-Methyl-2-oxobutanoic acid; 5,10-Methylenetetrahydrofolate; 4-Methyl-2-oxopentanoate; 2-Oxoadipate; Glutaryl-CoA; 2-Methylpropanoyl-CoA; (S)-3-Methyl-2-oxopentanoic acid; [Protein]-S8-aminomethyldihydrolipoyllysine; Octanoyl-CoA; Lipoylprotein; Dihydrolipoate; 3-Methylbutanoyl-CoA; Dihydrolipoylprotein; 2-(alpha-Hydroxyethyl)thiamine diphosphate; 3-Carboxy-1-hydroxypropyl-ThPP; Octanoyl-[acp]; [Dihydrolipoyllysine-residue succinyltransferase] S-glutaryldihydrolipoyllysine; Octanoic acid; Enzyme N6-(lipoyl)lysine; Enzyme N6-(dihydrolipoyl)lysine; 3-Methyl-1-hydroxybutyl-ThPP; [Dihydrolipoyllysine-residue (2-methylpropanoyl)transferase] S-(3-methylbutanoyl)dihydrolipoyllysine; 2-Methyl-1-hydroxypropyl-ThPP; [Dihydrolipoyllysine-residue (2-methylpropanoyl)transferase] S-(2-methylpropanoyl)dihydrolipoyllysine; 2-Methyl-1-hydroxybutyl-ThPP; [Dihydrolipoyllysine-residue (2-methylpropanoyl)transferase] S-(2-methylbutanoyl)dihydrolipoyllysine; (S)-2-Methylbutanoyl-CoA; Lipoyl-AMP; (R)-Lipoate; [Dihydrolipoyllysine-residue succinyltransferase] S-succinyldihydrolipoyllysine; [Dihydrolipoyllysine-residue acetyltransferase] S-acetyldihydrolipoyllysine; [Glycine cleavage system H]-N6-octanoyl-L-lysine; [Lipoyl-carrier protein E2]-N6-octanoyl-L-lysine; Dihydrolipoyl-AMP; 4-Carboxy-1-hydroxybutyryl-ThPP

## Modules complete in this genome
Glycine cleavage system (M00621)
Pyruvate oxidation, pyruvate => acetyl-CoA (M00307)
Lipoic acid biosynthesis, plants and bacteria, octanoyl-ACP => dihydrolipoyl-E2/H (M00881)

## Related pathways
Citrate cycle (TCA cycle); Fatty acid biosynthesis; Glycine, serine and threonine metabolism; Valine, leucine and isoleucine degradation; Lysine degradation; Pyruvate metabolism
